Streptomycin biosynthesis - Aggregatibacter aphrophilus W10433
KEGG pathway aaz00521
Organism: Aggregatibacter aphrophilus W10433 (Prokaryotes > Bacteria > other Gammaproteobacteria > Aggregatibacter)
Derived from the reference map by orthology, which does not show that the pathway is active here.
Class: Metabolism > Biosynthesis of other secondary metabolites

Streptomycin is an aminocyclitol-aminoglycoside antibiotic produced by Streptomyces griseus. Streptomycin consists of aminocyclitol (streptidine), 6-deoxyhexose (streptose), and N-methyl-L-glucosamine moieties, which are formed by independent biosynthetic pathways. All of the moieties are derived from D-glucose. The streptidine moiety is synthesized via myo-inositol, which is then oxidized at C-1 and transaminated to give scyllo-inosamine. After phosphorylation, the compound is transamidinated by arginine. The same procedure is repeated at the C-3 position. The streptose moiety is made from D-glucose via a dTDP-glucose pathway. The exact biosynthetic route for the N-methyl-L-glucosamine moiety is unknown, though the biosynthetic gene cluster have been proposed.

## Reactions
dTDP-glucose => dTDP-4-oxo-6-deoxy-D-glucose. dTDP-glucose <=> dTDP-4-oxo-6-deoxy-D-glucose + H2O (R06513, EC 4.2.1.46). Catalysed by dTDP-glucose 4,6-dehydratase: ADJ80_07460.
1D-myo-Inositol 3-phosphate => myo-Inositol. 1D-myo-Inositol 3-phosphate + H2O <=> myo-Inositol + Orthophosphate (R01187, EC 3.1.3.25). Catalysed by myo-inositol-1(or 4)-monophosphatase: ADJ80_09915.
myo-Inositol => 2,4,6/3,5-Pentahydroxycyclohexanone. myo-Inositol + NAD+ <=> 2,4,6/3,5-Pentahydroxycyclohexanone + NADH + H+ (R01183, EC 1.1.1.18). Catalysed by myo-inositol 2-dehydrogenase / D-chiro-inositol 1-dehydrogenase: ADJ80_10490.
